Organism: Trichormus variabilis ATCC 29413, genome GCF_000204075.1 (Cyanobacteriota); 7 of 9 orthologous groups of one pathway present.

- FolE, GTP cyclohydrolase I (COG0302; EC 3.5.4.16): AVA_RS09835 (WP_011318743.1, 216 aa), AVA_RS12850 (WP_011319308.1, 235 aa)
- NIF3, GTP cyclohydrolase II (COG0327; EC 3.5.4.16): AVA_RS24745 (WP_011321534.1, 263 aa)
- FolB, Dihydroneopterin aldolase (COG1539; EC 4.1.2.25): AVA_RS16335 (WP_011319957.1, 121 aa)
- FolK, 7,8-dihydro-6-hydroxymethylpterin-pyrophosphokinase (COG0801; EC 2.7.6.3): AVA_RS04795 (WP_104010010.1, 173 aa)
- FolP, Dihydropteroate synthase (COG0294; EC 2.5.1.15): AVA_RS04060 (WP_011317660.1, 127 aa), AVA_RS16655 (WP_011320016.1, 287 aa)
- FolC, Folylpolyglutamate synthase/Dihydrofolate synthase (COG0285; EC 6.3.2.12;EC 6.3.2.17): AVA_RS18675 (WP_011320387.1, 416 aa)
- FolA, Dihydrofolate reductase (COG0262; EC 1.5.1.3): AVA_RS21920 (WP_011320999.1, 172 aa)
Not found in this genome: FolE2 (COG1469), PhoA (COG1785)

Pathway or system: Folate biosynthesis.
